Amino acid metabolism > biosynthesis > aspartate family > aspartate-derived amino acids > methionine > L-homocysteine S-methyltransferase activities > methyl-tetrahydrofolate-dependent methionine synthase
Hordeum vulgare, MapMan bin assignment (PLAZA 5.0)

Identifier: 4.1.2.2.6.2.1
Parent bin: Amino acid metabolism > biosynthesis > aspartate family > aspartate-derived amino acids > methionine > L-homocysteine S-methyltransferase activities

Genes assigned to this bin (2):
- Horvu_MOREX_5H01G029500
- Horvu_MOREX_4H01G014000
